# Flagellar assembly - Algoriphagus halophytocola
KEGG pathway ahao02040
Organism: Algoriphagus halophytocola (Prokaryotes > Bacteria > Bacteroidota > Algoriphagus)
Derived from the reference map by orthology, which does not show that the pathway is active here.
Only part of this genome's gene assignments is listed here.
Class: Cellular Processes > Cell motility

Genes
OM944_03210: sigma-70 family RNA polymerase sigma factor [K03086]
rpoN (OM944_08130): RNA polymerase sigma-54 factor [K03092]
